Organism: Oryza sativa ssp. japonica
Source: MapMan bin assignment (PLAZA 5.0)

Genes assigned to this bin (1):
- LOC4335134 (vacuolar protein sorting-associated protein 41 homolog)

MapMan bin: Vesicle trafficking > post-Golgi trafficking > vesicle tethering > HOPS/CORVET tethering complexes > HOPS-specific component VPS41/VAM2
Identifier: 22.3.4.9.6
Parent bin: Vesicle trafficking > post-Golgi trafficking > vesicle tethering > HOPS/CORVET tethering complexes
